# Thiamine metabolism - Candidatus Brocadia pituitae
KEGG pathway bpit00730
Organism: Candidatus Brocadia pituitae (Prokaryotes > Bacteria > Planctomycetota > Brocadia)
The steps and any description are KEGG's general ones. This genome's genes are matched to them by orthology.
Class: Metabolism > Metabolism of cofactors and vitamins

Thiamine biosynthesis, prokaryotes, AIR (+ DXP/tyrosine) => TMP/TPP (module M00127, partly present)
Step 1: Sulfur-carrier protein => Adenylyl-[sulfur-carrier protein]. Sulfur-carrier protein + ATP <=> Adenylyl-[sulfur-carrier protein] + Diphosphate (R07459, EC 2.7.7.73). Catalysed by sulfur carrier protein ThiS adenylyltransferase: BPIT_21420.
Step 2: Adenylyl-[sulfur-carrier protein] => Thiocarboxy-[sulfur-carrier protein]. Reaction R07461. No gene is listed for this step.
Step 3: New starting compound: L-Tyrosine => Iminoglycine. Reaction R10246. No gene is listed for this step.
Step 4: 1-Deoxy-D-xylulose 5-phosphate + Iminoglycine + Thiocarboxy-[sulfur-carrier protein] => 2-[(2R,5Z)-2-Carboxy-4-methylthiazol-5(2H)-ylidene]ethyl phosphate. 1-Deoxy-D-xylulose 5-phosphate + Iminoglycine + Thiocarboxy-[sulfur-carrier protein] <=> 2-[(2R,5Z)-2-Carboxy-4-methylthiazol-5(2H)-ylidene]ethyl phosphate + Sulfur-carrier protein + 2 H2O (R10247, EC 2.8.1.10). Catalysed by thiazole synthase: BPIT_02460.
Step 5: 2-[(2R,5Z)-2-Carboxy-4-methylthiazol-5(2H)-ylidene]ethyl phosphate => 2-(2-Carboxy-4-methylthiazol-5-yl)ethyl phosphate. Reaction R09977. No gene is listed for this step.
Step 6: New starting compound: Aminoimidazole ribotide => 4-Amino-2-methyl-5-(phosphooxymethyl)pyrimidine. Aminoimidazole ribotide + S-Adenosyl-L-methionine <=> 4-Amino-2-methyl-5-(phosphooxymethyl)pyrimidine + 5'-Deoxyadenosine + L-Methionine + Formate + CO (R03472, EC 4.1.99.17). Catalysed by phosphomethylpyrimidine synthase: BPIT_03360.
Step 7: 4-Amino-2-methyl-5-(phosphooxymethyl)pyrimidine => 4-Amino-5-hydroxymethyl-2-methylpyrimidine diphosphate. ATP + 4-Amino-2-methyl-5-(phosphooxymethyl)pyrimidine <=> ADP + 4-Amino-5-hydroxymethyl-2-methylpyrimidine diphosphate (R04509, EC 2.7.4.7). Catalysed by hydroxymethylpyrimidine/phosphomethylpyrimidine kinase: BPIT_00780.
Step 8: 4-Amino-5-hydroxymethyl-2-methylpyrimidine diphosphate + 2-(2-Carboxy-4-methylthiazol-5-yl)ethyl phosphate => Thiamin monophosphate. 4-Amino-5-hydroxymethyl-2-methylpyrimidine diphosphate + 2-(2-Carboxy-4-methylthiazol-5-yl)ethyl phosphate <=> Thiamin monophosphate + Diphosphate + CO2 (R10712, EC 2.5.1.3). Catalysed by thiamine-phosphate pyrophosphorylase: BPIT_11590, BPIT_28170.
Step 9: Thiamin monophosphate => Thiamin diphosphate. ATP + Thiamin monophosphate <=> ADP + Thiamin diphosphate (R00617, EC 2.7.4.16). Catalysed by thiamine-monophosphate kinase: BPIT_16190.

Thiamine salvage pathway, HMP/HET => TMP (module M00899, partly present)
Step 1: 5-(2-Hydroxyethyl)-4-methylthiazole => 4-Methyl-5-(2-phosphooxyethyl)thiazole. Reaction R04448. No gene is listed for this step.
Step 2: New starting compound: 4-Amino-5-hydroxymethyl-2-methylpyrimidine => 4-Amino-2-methyl-5-(phosphooxymethyl)pyrimidine. ATP + 4-Amino-5-hydroxymethyl-2-methylpyrimidine <=> ADP + 4-Amino-2-methyl-5-(phosphooxymethyl)pyrimidine (R03471, EC 2.7.1.49). Catalysed by hydroxymethylpyrimidine/phosphomethylpyrimidine kinase: BPIT_00780.
Step 3: 4-Amino-2-methyl-5-(phosphooxymethyl)pyrimidine => 4-Amino-5-hydroxymethyl-2-methylpyrimidine diphosphate. Reaction R04509 (BPIT_00780), as in step 7 of module M00127.
Step 4: 4-Amino-5-hydroxymethyl-2-methylpyrimidine diphosphate + 4-Methyl-5-(2-phosphooxyethyl)thiazole => Thiamin monophosphate. 4-Amino-5-hydroxymethyl-2-methylpyrimidine diphosphate + 4-Methyl-5-(2-phosphooxyethyl)thiazole <=> Diphosphate + Thiamin monophosphate (R03223, EC 2.5.1.3). Catalysed by thiamine-phosphate pyrophosphorylase: BPIT_11590, BPIT_28170.

Further reactions
* Thiamin diphosphate => Thiamin triphosphate. Thiamin diphosphate + ADP <=> Thiamin triphosphate + AMP (R11319, EC 2.7.4.3). Catalysed by adenylate kinase: BPIT_24490.
* D-Glyceraldehyde 3-phosphate + Pyruvate => 1-Deoxy-D-xylulose 5-phosphate. Pyruvate + D-Glyceraldehyde 3-phosphate <=> 1-Deoxy-D-xylulose 5-phosphate + CO2 (R05636, EC 2.2.1.7). Catalysed by 1-deoxy-D-xylulose-5-phosphate synthase: BPIT_02560.
* [Enzyme]-cysteine + L-Cysteine => [Enzyme]-S-sulfanylcysteine. [Enzyme]-cysteine + L-Cysteine <=> [Enzyme]-S-sulfanylcysteine + L-Alanine (R07460, EC 2.8.1.7). Catalysed by cysteine desulfurase: BPIT_25440, BPIT_26500.
